# Acarbose and validamycin biosynthesis - Achromobacter denitrificans
KEGG pathway adt00525
Organism: Achromobacter denitrificans (Prokaryotes > Bacteria > Betaproteobacteria > Achromobacter)
Projected from a reference pathway through KEGG orthologs, so not all of it need apply to this organism.
Class: Metabolism > Biosynthesis of other secondary metabolites

[Reactions]
D-Glucose 1-phosphate => dTDP-glucose. dTTP + D-Glucose 1-phosphate <=> Diphosphate + dTDP-glucose (R02328, EC 2.7.7.24). Catalysed by glucose-1-phosphate thymidylyltransferase: APT56_27415.
dTDP-glucose => dTDP-4-oxo-6-deoxy-D-glucose. dTDP-glucose <=> dTDP-4-oxo-6-deoxy-D-glucose + H2O (R06513, EC 4.2.1.46). Catalysed by dTDP-glucose 4,6-dehydratase: APT56_27420.
